Organism: Corchorus olitorius. Proteins placed by automatic annotation (unreviewed entries).

Sub-pathway: chorismate from D-erythrose 4-phosphate and phosphoenolpyruvate
Step 1 of 7: 3-deoxy-7-phosphoheptulonate synthase (EC 2.5.1.54). Genes: COLO4_19747 (A0A1R3J3W0), COLO4_12028 (A0A1R3K2D8), COLO4_06682 (A0A1R3KM80)
  D-erythrose 4-phosphate + phosphoenolpyruvate + H2O = 7-phospho-2-dehydro-3-deoxy-D-arabino-heptonate + phosphate [RHEA:14717]
Step 5 of 7: shikimate kinase (EC 2.7.1.71). Genes: COLO4_11010 (A0A1R3K606)
  shikimate + ATP = 3-phosphoshikimate + ADP + H(+) [RHEA:13121]
Step 6 of 7: 3-phosphoshikimate 1-carboxyvinyltransferase (EC 2.5.1.19). Genes: COLO4_12529 (A0A1R3K0M4)
  3-phosphoshikimate + phosphoenolpyruvate = 5-O-(1-carboxyvinyl)-3-phosphoshikimate + phosphate [RHEA:21256]
Step 7 of 7: chorismate synthase (EC 4.2.3.5). Genes: COLO4_23690 (A0A1R3IF91)
  5-O-(1-carboxyvinyl)-3-phosphoshikimate = chorismate + phosphate [RHEA:21020]

Not placed at a step:
Other members. Genes: COLO4_36071 (A0A1R3GB32), COLO4_36069 (A0A1R3GB65), COLO4_25221 (A0A1R3I454), COLO4_23691 (A0A1R3IF80), COLO4_13942 (A0A1R3JU27)

Pathway: chorismate biosynthesis (metabolic intermediate biosynthesis) in Corchorus olitorius.
